Protein glycosylation in Zymoseptoria tritici IPO323

Class: Protein modification. Proteins placed by automatic annotation (unreviewed entries).

Member: UDP-N-acetylglucosamine--dolichyl-phosphate N-acetylglucosaminephosphotransferase (EC 2.7.8.15). Genes: Mg77997 (MYCGRDRAFT_72420, F9XBI2)
  a di-trans,poly-cis-dolichyl phosphate + UDP-N-acetyl-alpha-D-glucosamine = an N-acetyl-alpha-D-glucosaminyl-diphospho-di-trans,poly-cis-dolichol + UMP [RHEA:13289]
Member: dolichyldiphosphatase (EC 3.6.1.43). Genes: MYCGRDRAFT_68989 (F9X392)
  a di-trans,poly-cis-dolichyl diphosphate + H2O = a di-trans,poly-cis-dolichyl phosphate + phosphate + H(+) [RHEA:14385]
Member: dolichyl-phosphate-mannose--protein mannosyltransferase (EC 2.4.1.109). Genes: MYCGRDRAFT_98798 (F9WYG9)
  a di-trans,poly-cis-dolichyl beta-D-mannosyl phosphate + L-seryl-[protein] = 3-O-(alpha-D-mannosyl)-L-seryl-[protein] + a di-trans,poly-cis-dolichyl phosphate + H(+) [RHEA:17377]
  a di-trans,poly-cis-dolichyl beta-D-mannosyl phosphate + L-threonyl-[protein] = 3-O-(alpha-D-mannosyl)-L-threonyl-[protein] + a di-trans,poly-cis-dolichyl phosphate + H(+) [RHEA:53396]
Member: dolichyl-phosphate beta-D-mannosyltransferase (EC 2.4.1.83). Genes: Mg68111 (MYCGRDRAFT_67965, F9X237)
  a di-trans,poly-cis-dolichyl phosphate + GDP-alpha-D-mannose = a di-trans,poly-cis-dolichyl beta-D-mannosyl phosphate + GDP [RHEA:21184]
Member: dolichyl-diphosphooligosaccharide--protein glycotransferase (EC 2.4.99.18). Genes: MYCGRDRAFT_98525 (F9X108)
  a di-trans,poly-cis-dolichyl diphosphooligosaccharide + L-asparaginyl-[protein] = N(4)-(oligosaccharide-(1->4)-N-acetyl-beta-D-glucosaminyl-(1->4)-N-acetyl-beta-D-glucosaminyl)-L-asparaginyl-[protein] + a di-trans,poly-cis-dolichyl diphosphate + H(+) [RHEA:22980]
Member: GDP-Man:Man2GlcNAc2-PP-dolichol alpha-1,6-mannosyltransferase (EC 2.4.1.257); GDP-Man:Man1GlcNAc2-PP-dolichol alpha-1,3-mannosyltransferase (EC 2.4.1.132). Genes: Mg61467 (MYCGRDRAFT_75289, F9XJV5)
  an alpha-D-Man-(1->3)-beta-D-Man-(1->4)-beta-D-GlcNAc-(1->4)-alpha-D-GlcNAc-diphospho-di-trans,poly-cis-dolichol + GDP-alpha-D-mannose = an alpha-D-Man-(1->3)-[alpha-D-Man-(1->6)]-beta-D-Man-(1->4)-beta-D-GlcNAc-(1->4)-alpha-D-GlcNAc-diphospho-di-trans,poly-cis-dolichol + GDP + H(+) [RHEA:29519]
  a beta-D-Man-(1->4)-beta-D-GlcNAc-(1->4)-alpha-D-GlcNAc-diphospho-di-trans,poly-cis-dolichol + GDP-alpha-D-mannose = an alpha-D-Man-(1->3)-beta-D-Man-(1->4)-beta-D-GlcNAc-(1->4)-alpha-D-GlcNAc-diphospho-di-trans,poly-cis-dolichol + GDP + H(+) [RHEA:29515]
Member: GDP-Man:Man3GlcNAc2-PP-dolichol alpha-1,2-mannosyltransferase (EC 2.4.1.131). Genes: ALG (MYCGRDRAFT_111451, F9XNK7)
  an alpha-D-Man-(1->3)-[alpha-D-Man-(1->6)]-beta-D-Man-(1->4)-beta-D-GlcNAc-(1->4)-alpha-D-GlcNAc-diphospho-di-trans,poly-cis-dolichol + 2 GDP-alpha-D-mannose = an alpha-D-Man-(1->2)-alpha-D-Man-(1->2)-alpha-D-Man-(1->3)-[alpha-D-Man-(1->6)]-beta-D-Man-(1->4)-beta-D-GlcNAc-(1->4)-alpha-D-GlcNAc-diphospho-di-trans,poly-cis-dolichol + 2 GDP + 2 H(+) [RHEA:29523]
Member: dolichyl-P-Man:Man5GlcNAc2-PP-dolichol alpha-1,3-mannosyltransferase (EC 2.4.1.258). Genes: MYCGRDRAFT_48084 (F9XK44)
  an alpha-D-Man-(1->2)-alpha-D-Man-(1->2)-alpha-D-Man-(1->3)-[alpha-D-Man-(1->6)]-beta-D-Man-(1->4)-beta-D-GlcNAc-(1->4)-alpha-D-GlcNAc-diphospho-di-trans,poly-cis-dolichol + a di-trans,poly-cis-dolichyl beta-D-mannosyl phosphate = an alpha-D-Man-(1->2)-alpha-D-Man-(1->2)-alpha-D-Man-(1->3)-[alpha-D-Man-(1->3)-alpha-D-Man-(1->6)]-beta-D-Man-(1->4)-beta-D-GlcNAc-(1->4)-alpha-D-GlcNAc-diphospho-di-trans,poly-cis-dolichol + a di-trans,poly-cis-dolichyl phosphate + H(+) [RHEA:29527]
Member: dolichyl-P-Man:Man7GlcNAc2-PP-dolichol alpha-1,6-mannosyltransferase (EC 2.4.1.260). Genes: MYCGRDRAFT_109480 (F9XC73)
  an alpha-D-Man-(1->2)-alpha-D-Man-(1->2)-alpha-D-Man-(1->3)-[alpha-D-Man-(1->2)-alpha-D-Man-(1->3)-alpha-D-Man-(1->6)]-beta-D-Man-(1->4)-beta-D-GlcNAc-(1->4)-alpha-D-GlcNAc-diphospho-di-trans,poly-cis-dolichol + a di-trans,poly-cis-dolichyl beta-D-mannosyl phosphate = an alpha-D-Man-(1->2)-alpha-D-Man-(1->2)-alpha-D-Man-(1->3)-[alpha-D-Man-(1->2)-alpha-D-Man-(1->3)-[alpha-D-Man-(1->6)]-alpha-D-Man-(1->6)]-beta-D-Man-(1->4)-beta-D-GlcNAc-(1->4)-alpha-D-GlcNAc-diphospho-di-trans,poly-cis-dolichol + a di-trans,poly-cis-dolichyl phosphate + H(+) [RHEA:29535]
Member: dolichyl-P-Glc:Glc2Man9GlcNAc2-PP-dolichol alpha-1,2-glucosyltransferase (EC 2.4.1.256). Genes: MYCGRDRAFT_50788 (F9XNX5)
  an alpha-D-Glc-(1->3)-alpha-D-Glc-(1->3)-alpha-D-Man-(1->2)-alpha-D-Man-(1->2)-alpha-D-Man-(1->3)-[alpha-D-Man-(1->2)-alpha-D-Man-(1->3)-[alpha-D-Man-(1->2)-alpha-D-Man-(1->6)]-alpha-D-Man-(1->6)]-beta-D-Man-(1->4)-beta-D-GlcNAc-(1->4)-alpha-D-GlcNAc-diphospho-di-trans,poly-cis-dolichol + a di-trans,poly-cis-dolichyl beta-D-glucosyl phosphate = a alpha-D-Glc-(1->2)-alpha-D-Glc-(1->3)-alpha-D-Glc-(1->3)-alpha-D-Man-(1->2)-alpha-D-Man-(1->2)-alpha-D-Man-(1->3)-[alpha-D-Man-(1->2)-alpha-D-Man-(1->3)-[alpha-D-Man-(1->2)-alpha-D-Man-(1->6)]-alpha-D-Man-(1->6)]-beta-D-Man-(1->4)-beta-D-GlcNAc-(1->4)-alpha-D-GlcNAc-diphospho-di-trans,poly-cis-dolichol + a di-trans,poly-cis-dolichyl phosphate + H(+) [RHEA:29543]
Member: dolichyl-P-Glc:Glc1Man9GlcNAc2-PP-dolichol alpha-1,3-glucosyltransferase (EC 2.4.1.265). Genes: MYCGRDRAFT_99433 (F9X7N4)
  an alpha-D-Glc-(1->3)-alpha-D-Man-(1->2)-alpha-D-Man-(1->2)-alpha-D-Man-(1->3)-[alpha-D-Man-(1->2)-alpha-D-Man-(1->3)-[alpha-D-Man-(1->2)-alpha-D-Man-(1->6)]-alpha-D-Man-(1->6)]-beta-D-Man-(1->4)-beta-D-GlcNAc-(1->4)-alpha-D-GlcNAc-diphospho-di-trans,poly-cis-dolichol + a di-trans,poly-cis-dolichyl beta-D-glucosyl phosphate = an alpha-D-Glc-(1->3)-alpha-D-Glc-(1->3)-alpha-D-Man-(1->2)-alpha-D-Man-(1->2)-alpha-D-Man-(1->3)-[alpha-D-Man-(1->2)-alpha-D-Man-(1->3)-[alpha-D-Man-(1->2)-alpha-D-Man-(1->6)]-alpha-D-Man-(1->6)]-beta-D-Man-(1->4)-beta-D-GlcNAc-(1->4)-alpha-D-GlcNAc-diphospho-di-trans,poly-cis-dolichol + a di-trans,poly-cis-dolichyl phosphate + H(+) [RHEA:31307]
Member: ditrans,polycis-polyprenyl diphosphate synthase [(2E,6E)-farnesyl diphosphate specific] (EC 2.5.1.87). Genes: MYCGRDRAFT_33116 (F9X120)
  n isopentenyl diphosphate + (2E,6E)-farnesyl diphosphate = a di-trans,poly-cis-polyprenyl diphosphate + n diphosphate [RHEA:53008]
Member: dolichyl-phosphate-mannose--protein mannosyltransferase (EC 2.4.1.109). Genes: MgPMT2 (MYCGRDRAFT_108223, F9X4M1), MYCGRDRAFT_77815 (F9XQ12)
  a di-trans,poly-cis-dolichyl beta-D-mannosyl phosphate + L-threonyl-[protein] = 3-O-(alpha-D-mannosyl)-L-threonyl-[protein] + a di-trans,poly-cis-dolichyl phosphate + H(+) [RHEA:53396]
  a di-trans,poly-cis-dolichyl beta-D-mannosyl phosphate + L-seryl-[protein] = 3-O-(alpha-D-mannosyl)-L-seryl-[protein] + a di-trans,poly-cis-dolichyl phosphate + H(+) [RHEA:17377]
Member: mannosyl-oligosaccharide 1,2-alpha-mannosidase (EC 3.2.1.113). Genes: MgAMN10 (MYCGRDRAFT_54752, F9X3E8), MgAMN9 (MYCGRDRAFT_45066, F9XEY7)
  N(4)-(alpha-D-Man-(1->2)-alpha-D-Man-(1->2)-alpha-D-Man-(1->3)-[alpha-D-Man-(1->2)-alpha-D-Man-(1->3)-[alpha-D-Man-(1->2)-alpha-D-Man-(1->6)]-alpha-D-Man-(1->6)]-beta-D-Man-(1->4)-beta-D-GlcNAc-(1->4)-beta-D-GlcNAc)-L-asparaginyl-[protein] (N-glucan mannose isomer 9A1,2,3B1,2,3) + 4 H2O = N(4)-(alpha-D-Man-(1->3)-[alpha-D-Man-(1->3)-[alpha-D-Man-(1->6)]-alpha-D-Man-(1->6)]-beta-D-Man-(1->4)-beta-D-GlcNAc-(1->4)-beta-D-GlcNAc)-L-asparaginyl-[protein] (N-glucan mannose isomer 5A1,2) + 4 beta-D-mannose [RHEA:56008]
  N(4)-(alpha-D-Man-(1->2)-alpha-D-Man-(1->2)-alpha-D-Man-(1->3)-[alpha-D-Man-(1->3)-[alpha-D-Man-(1->2)-alpha-D-Man-(1->6)]-alpha-D-Man-(1->6)]-beta-D-Man-(1->4)-beta-D-GlcNAc-(1->4)-beta-D-GlcNAc)-L-asparaginyl-[protein] (N-glucan mannose isomer 8A1,2,3B1,3) + 3 H2O = N(4)-(alpha-D-Man-(1->3)-[alpha-D-Man-(1->3)-[alpha-D-Man-(1->6)]-alpha-D-Man-(1->6)]-beta-D-Man-(1->4)-beta-D-GlcNAc-(1->4)-beta-D-GlcNAc)-L-asparaginyl-[protein] (N-glucan mannose isomer 5A1,2) + 3 beta-D-mannose [RHEA:56028]
Member: mannosyl-oligosaccharide 1,2-alpha-mannosidase (EC 3.2.1.113). Genes: MgAMN5 (MYCGRDRAFT_47168, F9XJI9)
  N(4)-(alpha-D-Man-(1->2)-alpha-D-Man-(1->2)-alpha-D-Man-(1->3)-[alpha-D-Man-(1->3)-[alpha-D-Man-(1->2)-alpha-D-Man-(1->6)]-alpha-D-Man-(1->6)]-beta-D-Man-(1->4)-beta-D-GlcNAc-(1->4)-beta-D-GlcNAc)-L-asparaginyl-[protein] (N-glucan mannose isomer 8A1,2,3B1,3) + 3 H2O = N(4)-(alpha-D-Man-(1->3)-[alpha-D-Man-(1->3)-[alpha-D-Man-(1->6)]-alpha-D-Man-(1->6)]-beta-D-Man-(1->4)-beta-D-GlcNAc-(1->4)-beta-D-GlcNAc)-L-asparaginyl-[protein] (N-glucan mannose isomer 5A1,2) + 3 beta-D-mannose [RHEA:56028]
  N(4)-(alpha-D-Man-(1->2)-alpha-D-Man-(1->2)-alpha-D-Man-(1->3)-[alpha-D-Man-(1->2)-alpha-D-Man-(1->3)-[alpha-D-Man-(1->2)-alpha-D-Man-(1->6)]-alpha-D-Man-(1->6)]-beta-D-Man-(1->4)-beta-D-GlcNAc-(1->4)-beta-D-GlcNAc)-L-asparaginyl-[protein] (N-glucan mannose isomer 9A1,2,3B1,2,3) + 4 H2O = N(4)-(alpha-D-Man-(1->3)-[alpha-D-Man-(1->3)-[alpha-D-Man-(1->6)]-alpha-D-Man-(1->6)]-beta-D-Man-(1->4)-beta-D-GlcNAc-(1->4)-beta-D-GlcNAc)-L-asparaginyl-[protein] (N-glucan mannose isomer 5A1,2) + 4 beta-D-mannose [RHEA:56008]
Member: polyprenal reductase (EC 1.3.1.94). Genes: MYCGRDRAFT_40170 (F9X8E4)
  a di-trans,poly-cis-dolichal + NADP(+) = a di-trans,poly-cis-polyprenal + NADPH + H(+) [RHEA:80727]
Other members. Genes: MgAMN6 (MYCGRDRAFT_33011, F9WYP3), MYCGRDRAFT_53096 (F9X040), MYCGRDRAFT_53203 (F9X122), MYCGRDRAFT_66624 (F9X158), MYCGRDRAFT_37747 (F9X5H0), MYCGRDRAFT_69582 (F9X669), MgAMN4 (MYCGRDRAFT_69447, F9X7N5), MYCGRDRAFT_86073 (F9XC12), MYCGRDRAFT_43945 (F9XD49), MYCGRDRAFT_73380 (F9XDU8), MYCGRDRAFT_86618 (F9XDY5), MgAMN7 (MYCGRDRAFT_86746, F9XES7), MgAMN3 (MYCGRDRAFT_49195, F9XKQ0), AMN8 (MYCGRDRAFT_111235, F9XMX2)
